One subsystem of AGORA2 Blautia luti ERR2221098, a genome-scale metabolic model of Blautia luti ERR2221098, version 2.01: 11 reactions and 10 genes.

reaction | equation | compartment | EC | gene rule | PMID
adenylsuccinate lyase | N6-(1,2-Dicarboxyethyl)-AMP <=> AMP + Fumarate | cytosol | 4.3.2.2 | ERR2221098.contigs.RAST.CDS.442 | -
adenylosuccinate lyase | (S)-2-[5-Amino-1-(5-phospho-D-ribosyl)imidazole-4-carboxamido]succinate <=> 5-Amino-1-(5-Phospho-D-ribosyl)imidazole-4-carboxamide + Fumarate | cytosol | 4.3.2.2 | ERR2221098.contigs.RAST.CDS.442 | -
Phosphoribosylaminoimidazolecarboxamide Formyltransferase | 10-Formyltetrahydrofolate + 5-Amino-1-(5-Phospho-D-ribosyl)imidazole-4-carboxamide <=> 5-Formamido-1-(5-phospho-D-ribosyl)imidazole-4-carboxamide + 5,6,7,8-Tetrahydrofolate | cytosol | 2.1.2.3 | ERR2221098.contigs.RAST.CDS.2651 and ERR2221098.contigs.RAST.CDS.2651 | -
IMP Cyclohydrolase | H2O + IMP <=> 5-Formamido-1-(5-phospho-D-ribosyl)imidazole-4-carboxamide | cytosol | 2.1.2.3, 3.5.4.10 | ERR2221098.contigs.RAST.CDS.2651 and ERR2221098.contigs.RAST.CDS.2651 | -
Glutamine Phosphoribosyldiphosphate Amidotransferase | L-glutamine + H2O + 5-Phospho-alpha-D-ribose 1-diphosphate => L-glutamate + Diphosphate + 5-Phospho-beta-D-ribosylamine | cytosol | 2.4.2.14 | ERR2221098.contigs.RAST.CDS.507 or ERR2221098.contigs.RAST.CDS.2086 | -
phosphoribosylglycinamide synthetase | ATP + Glycine + 5-Phospho-beta-D-ribosylamine => ADP + N1-(5-Phospho-D-ribosyl)glycinamide + H+ + phosphate | cytosol | 6.3.4.13 | ERR2221098.contigs.RAST.CDS.2139 | -
phosphoribosylglycinamide formyltransferase, irreversible | 10-Formyltetrahydrofolate + N1-(5-Phospho-D-ribosyl)glycinamide => N2-Formyl-N1-(5-phospho-D-ribosyl)glycinamide + H+ + 5,6,7,8-Tetrahydrofolate | cytosol | 2.1.2.2 | ERR2221098.contigs.RAST.CDS.2140 | -
Phosphoribosylformylglycinamidine Synthase | ATP + N2-Formyl-N1-(5-phospho-D-ribosyl)glycinamide + L-glutamine + H2O => ADP + 2-(Formamido)-N1-(5-phospho-D-ribosyl)acetamidine + L-glutamate + H+ + phosphate | cytosol | 6.3.5.3 | ERR2221098.contigs.RAST.CDS.2952 and unknown gene and ERR2221098.contigs.RAST.CDS.2952 | -
phosphoribosylaminoimidazole synthase | ATP + 2-(Formamido)-N1-(5-phospho-D-ribosyl)acetamidine => ADP + 5-amino-1-(5-phospho-D-ribosyl)imidazole + 2 H+ + phosphate | cytosol | 6.3.3.1 | ERR2221098.contigs.RAST.CDS.2141 | -
Phosphoribosylaminoimidazole carboxylase | 5-amino-1-(5-phospho-D-ribosyl)imidazole + ATP + Bicarbonate => 5-amino-1-(5-phospho-D-ribosyl)imidazole-4-carboxylate + ADP + H+ + phosphate | cytosol | 4.1.1.21 | ERR2221098.contigs.RAST.CDS.2142 and unknown gene | -
phosphoribosylaminoimidazolesuccinocarboxamide synthase | 5-amino-1-(5-phospho-D-ribosyl)imidazole-4-carboxylate + L-aspartate + ATP => (S)-2-[5-Amino-1-(5-phospho-D-ribosyl)imidazole-4-carboxamido]succinate + ADP + H+ + phosphate | cytosol | 6.3.2.6 | ERR2221098.contigs.RAST.CDS.1522 | -

Subsystem: Purine synthesis